L-methionine biosynthesis via de novo pathway in Cellulomonas humilata

Class: Amino-acid biosynthesis. Proteins placed by automatic annotation (unreviewed entries).

Sub-pathway: L-homocysteine from O-succinyl-L-homoserine
Step 1 of 1. Genes: metZ (HP550_03800, A0A7Y5ZYK1)
  O-succinyl-L-homoserine + hydrogen sulfide = L-homocysteine + succinate [RHEA:27826]

Sub-pathway: L-homoserine from L-aspartate
Step 1 of 3: aspartate kinase (EC 2.7.2.4). Genes: HP550_05335 (A0A7Y5ZZ46)
  L-aspartate + ATP = 4-phospho-L-aspartate + ADP [RHEA:23776]
Step 2 of 3: aspartate-semialdehyde dehydrogenase (EC 1.2.1.11). Genes: asd (HP550_05330, A0A7Y6A1C3)
  L-aspartate 4-semialdehyde + phosphate + NADP(+) = 4-phospho-L-aspartate + NADPH + H(+) [RHEA:24284]
Step 3 of 3: homoserine dehydrogenase (EC 1.1.1.3). Genes: HP550_04580 (A0A7Y6DVJ5)
  L-homoserine + NAD(+) = L-aspartate 4-semialdehyde + NADH + H(+) [RHEA:15757]
  L-homoserine + NADP(+) = L-aspartate 4-semialdehyde + NADPH + H(+) [RHEA:15761]

Sub-pathway: L-methionine from L-homocysteine (MetE route)
Step 1 of 1: 5-methyltetrahydropteroyltriglutamate--homocysteine S-methyltransferase (EC 2.1.1.14). Genes: metE (HP550_07785, A0A7Y6A101)
  5-methyltetrahydropteroyltri-L-glutamate + L-homocysteine = tetrahydropteroyltri-L-glutamate + L-methionine [RHEA:21196]

Sub-pathway: O-acetyl-L-homoserine from L-homoserine
Step 1 of 1: homoserine O-acetyltransferase (EC 2.3.1.31). Genes: metXA (HP550_16395, A0A7Y6DYP0)
  L-homoserine + acetyl-CoA = O-acetyl-L-homoserine + CoA [RHEA:13701]
